Organism: Stenotrophomonas acidaminiphila. Proteins placed by automatic annotation (unreviewed entries).

Sub-pathway: sulfite from sulfate
Step 1 of 3: sulfate adenylyltransferase (EC 2.7.7.4). Genes: cysD (AOT14_27850, A0A0S1B241)
  sulfate + ATP + H(+) = adenosine 5'-phosphosulfate + diphosphate [RHEA:18133]
Step 1 of 3: sulfate adenylyltransferase (EC 2.7.7.4); adenylyl-sulfate kinase (EC 2.7.1.25). Genes: nodQ (AOT14_27840, A0A0S1B2C8)
  sulfate + ATP + H(+) = adenosine 5'-phosphosulfate + diphosphate [RHEA:18133]
  adenosine 5'-phosphosulfate + ATP = 3'-phosphoadenylyl sulfate + ADP + H(+) [RHEA:24152]
Step 3 of 3: phosphoadenylyl-sulfate reductase (thioredoxin) (EC 1.8.4.8). Genes: cysH (AOT14_27880, A0A0S1B245)
  [thioredoxin]-disulfide + sulfite + adenosine 3',5'-bisphosphate + 2 H(+) = [thioredoxin]-dithiol + 3'-phosphoadenylyl sulfate [RHEA:11724]

Sub-pathway: hydrogen sulfide from sulfite (NADPH route)
Step 1 of 1: assimilatory sulfite reductase (NADPH) (EC 1.8.1.2). Genes: cysI (AOT14_27870, A0A0S1B283)
  hydrogen sulfide + 3 NADP(+) + 3 H2O = sulfite + 3 NADPH + 4 H(+) [RHEA:13801]

Pathway: hydrogen sulfide biosynthesis (sulfur metabolism) in Stenotrophomonas acidaminiphila.
